N-acetylneuraminate degradation in Cohnella candida

Class: Amino-sugar metabolism. Proteins placed by automatic annotation (unreviewed entries).

Sub-pathway: D-fructose 6-phosphate from N-acetylneuraminate
Step 3 of 5: N-acylglucosamine-6-phosphate 2-epimerase (EC 5.1.3.9). Genes: nanE (EAV92_10320, A0A3G3JXP0)
  an N-acyl-D-glucosamine 6-phosphate = an N-acyl-D-mannosamine 6-phosphate [RHEA:23932]
Step 5 of 5: glucosamine-6-phosphate deaminase (EC 3.5.99.6). Genes: nagB (EAV92_00480, A0A3G3JSL2)
  alpha-D-glucosamine 6-phosphate + H2O = beta-D-fructose 6-phosphate + NH4(+) [RHEA:12172]
